vernolate biosynthesis II

Organism: Brassica rapa FPsc
Source: Brapa_fpscCyc enzyme list, placed on PMN pathways by enzyme name (computationally predicted pathway/genome database)

Identifier: PWY-7634
Synonyms: vernolic acid biosynthesis II
Pathway class: Vernolate Biosynthesis
Linked pathways: a [glycerolipid]-linoleate -> linoleate biosynthesis I (plants)
Expected taxonomic range: Viridiplantae
Expected taxonomic range: Viridiplantae
References: PMID 8267615, 8489257, 11842164, 9572738

Summary (from the reference record of this pathway):
General Background Vernolate (vernolic acid) is an unusual fatty acid with an 18-carbon chain that contains a cis double bond at position 9 and an epoxy group at positions 12-13. This unusual fatty acid is found in high concentration (from 60 up to 75%) in seed oils of several Asteraceae genera, including Stokesia, Vernonia, and Crepis [PMID 7033990], as well as certain Euphorbiaceae species such as Euphorbia lagascae and Bernardia pulchella. Small amount of vernolate and related epoxy fatty acids are also found in Avena sativa (white oat) [PMID 18707115]. Epoxy fatty acids are valuable products and are widely used as plastisizers. The ability of the epoxy group to crosslink makes vernolate-containing oils useful in adhesives and coating materials such as paint. It can also be used as a precursor of monomeric components of nylon-11 and nylon-12. Several types of enzymes have been reported to catalyze the synthesis of vernolate from linoleate. In Crepis palaestina a fatty acid desaturase-like enzyme is responsible for the epoxidation (see vernolate biosynthesis I) [PMID 9572738]. In the plant Euphorbia lagascae two different enzymes have been described - a peroxygenase that can epoxidize free linoleate to generate vernolate [PMID 8267615, 21784965] (see vernolate biosynthesis III), and a cytochrome P450 enzyme (this pathway). About This Pathway The cytochrome P450 has been reported to act on linoleate bound to phosphatidylcholine [PMID 8489257] as well as on free linoleate [PMID 8267615]. A cDNA encoding the enzyme, CYP726A1, was isolated from Euphorbia lagascae and heterologously expressed in yeast, confirming its proposed activity [PMID 11842164]. Its epoxygenase activity was demonstrated in an in vitro enzyme assay with the labeled substrate sn-1-palmitoyl-sn-2-[1[14C]linoleoyl-phosphatidylcholine. The epoxygenase activity was also demonstrated in an in vivo assay of the transgenic yeast cells when the growth medium was supplied with either linoleate or α-linolenate [PMID 11842164].

Reaction steps:
1. 1-palmitoyl-2-linoleoyl-phosphatidylcholine + a reduced [NADPH-hemoprotein reductase] + dioxygen => 1-palmitoyl-2-vernoloyl-phosphatidylcholine + an oxidized [NADPH-hemoprotein reductase] + H2O (EC 1.14.14.M33; RXN-11671)
   enzyme: linoleate epoxidase, encoded by Brara.I05211, Brara.J02722, Brara.C00169, Brara.H02703, Brara.A02651, Brara.C03022

Genes (6): Brara.I05211, Brara.J02722, Brara.C00169, Brara.H02703, Brara.A02651, Brara.C03022
